# Oxidative phosphorylation - Lawsonia intracellularis N343
KEGG pathway lir00190
Organism: Lawsonia intracellularis N343 (Prokaryotes > Bacteria > Thermodesulfobacteriota > Lawsonia)
Projected from a reference pathway through KEGG orthologs, so not all of it need apply to this organism.
Class: Metabolism > Energy metabolism

## Genes
- cyoB (LAW_00284): cytochrome bd-type quinol oxidase, subunit I [K00425; EC 7.1.1.7]
- cyoA (LAW_00285): cytochrome bd-type quinol oxidase, subunit II [K00426; EC 7.1.1.7]
- atpA (LAW_00416): F0F1 ATP synthase subunit alpha [K02111; EC 7.1.2.2, 7.2.2.1]
- atpD (LAW_00418): F0F1 ATP synthase subunit beta [K02112; EC 7.1.2.2, 7.2.2.1]
- atpG (LAW_00417): F0F1 ATP synthase subunit gamma [K02115]
- atpH (LAW_00415): F0F1 ATP synthase subunit delta [K02113]
- atpC (LAW_00419): F0F1 ATP synthase subunit epsilon [K02114]
- atpB (LAW_01097): ATP synthase F0 subunit A [K02108]
- atpF (LAW_00414): F0F1-type ATP synthase, subunit b [K02109]
- atpE (LAW_01098): ATP synthase F0 subunit C [K02110]

## Modules complete in this genome
- F-type ATPase, prokaryotes and chloroplasts (M00157)
